Zeatin biosynthesis - Ziziphus jujuba (Chinese jujube)
KEGG pathway zju00908
Organism: Ziziphus jujuba (Chinese jujube) (Eukaryotes > Plants > Eudicots > Buckthorn family)
Derived from the reference map by orthology, which does not show that the pathway is active here.
Class: Metabolism > Metabolism of terpenoids and polyketides

[Reactions]
  Dimethylallyl diphosphate + tRNA => tRNA containing 6-isopentenyladenosine. Dimethylallyl diphosphate + tRNA adenine <=> Diphosphate + tRNA containing 6-isopentenyladenosine (R01122, EC 2.5.1.75). Catalysed by tRNA dimethylallyltransferase: 107410279, 107432460.
  UDP-glucose + cis-Zeatin => O-beta-D-Glucopyranosyl-cis-zeatin + UDP. UDP-glucose + cis-Zeatin <=> UDP + O-beta-D-Glucopyranosyl-cis-zeatin (R07260, EC 2.4.1.215). Catalysed by cis-zeatin O-glucosyltransferase: 107413425, 107413438, 107413439, 107413441, 107413443, 107413455, 107413553, 107421661, 107431580, 107431604, 107431606.
  Dimethylallyl diphosphate + AMP => N6-(delta2-Isopentenyl)-adenosine 5'-monophosphate. Dimethylallyl diphosphate + AMP <=> Diphosphate + N6-(delta2-Isopentenyl)-adenosine 5'-monophosphate (R04038, EC 2.5.1.27). Catalysed by adenylate dimethylallyltransferase (cytokinin synthase): 107404570, 107423266, 107433909, 112492801, 125418705.
  N6-(delta2-Isopentenyl)-adenosine 5'-monophosphate => trans-Zeatin riboside monophosphate. N6-(delta2-Isopentenyl)-adenosine 5'-monophosphate + [Reduced NADPH---hemoprotein reductase] + Oxygen <=> trans-Zeatin riboside monophosphate + [Oxidized NADPH---hemoprotein reductase] + H2O (R08055). Catalysed by cytokinin trans-hydroxylase: 107416560.
  Dihydrozeatin + UDP-glucose => UDP + Dihydrozeatin-O-glucoside. Dihydrozeatin + UDP-glucose <=> Dihydrozeatin-O-glucoside + UDP (R08076, EC 2.4.1.-). Catalysed by UDP-glucosyltransferase 73C: 107431889, 107431986, 107432013, 107432014, 107432019, 107432024, 107432050, 107432051, 125419231.
  N6-(Delta2-Isopentenyl)-adenine => 3-Methyl-2-butenal + Adenine. N6-(Delta2-Isopentenyl)-adenine + H2O + Acceptor <=> Adenine + 3-Methyl-2-butenal + Reduced acceptor (R05708, EC 1.5.99.12). Catalysed by cytokinin dehydrogenase: 107417809, 107420171, 107420502, 107423943, 107423992, 107424035, 107431600, 125422040.
  Dimethylallyl diphosphate + ATP => Isopentenyladenosine-5'-triphosphate. Dimethylallyl diphosphate + ATP <=> Isopentenyladenosine-5'-triphosphate + Diphosphate (R08051, EC 2.5.1.112). Catalysed by adenylate dimethylallyltransferase (cytokinin synthase): 107404570, 107423266, 107433909, 112492801, 125418705.
  Isopentenyladenosine-5'-triphosphate => trans-Zeatin riboside triphosphate. Isopentenyladenosine-5'-triphosphate + [Reduced NADPH---hemoprotein reductase] + Oxygen <=> trans-Zeatin riboside triphosphate + [Oxidized NADPH---hemoprotein reductase] + H2O (R08053). Catalysed by cytokinin trans-hydroxylase: 107416560.
  Isopentenyladenosine-5'-diphosphate => trans-Zeatin riboside diphosphate. Isopentenyladenosine-5'-diphosphate + [Reduced NADPH---hemoprotein reductase] + Oxygen <=> trans-Zeatin riboside diphosphate + [Oxidized NADPH---hemoprotein reductase] + H2O (R08054). Catalysed by cytokinin trans-hydroxylase: 107416560.
  Dimethylallyl diphosphate + ADP => Isopentenyladenosine-5'-diphosphate. Dimethylallyl diphosphate + ADP <=> Isopentenyladenosine-5'-diphosphate + Diphosphate (R08052, EC 2.5.1.112). Catalysed by adenylate dimethylallyltransferase (cytokinin synthase): 107404570, 107423266, 107433909, 112492801, 125418705.
